# Cell wall organisation > hemicellulose > xyloglucan > biosynthesis > 1,6-alpha-xylosyltransferase (XXT)

Organism: Gossypium hirsutum
Source: MapMan bin assignment (PLAZA 5.0)

Genes assigned to this bin (12):
Gohir.A02G049400, Gohir.A03G067800, Gohir.A08G042800, Gohir.A08G042900, Gohir.A11G115100, Gohir.A12G179100, Gohir.D02G054500, Gohir.D03G094300, Gohir.D08G052600, Gohir.D08G052700, Gohir.D11G120100, Gohir.D12G181700

Identifier: 21.2.1.1.2
Parent bin: Cell wall organisation > hemicellulose > xyloglucan > biosynthesis
